Organism: Zoysia japonica ssp. nagirizaki
Source: MapMan bin assignment (PLAZA 5.0)

Genes assigned to this bin (1):
- Zjn_sc00009.1.g11960.1.sm.mk

MapMan bin: Cell wall organisation > hemicellulose > xyloglucan > modification and degradation > 1,6-alpha-xylosidase
Identifier: 21.2.1.2.5
Parent bin: Cell wall organisation > hemicellulose > xyloglucan > modification and degradation
